Amino acid metabolism

Organism: Oryza minuta
Source: Plant Reactome R-OMI-2744343; GO: amino acid metabolic process (GO:0006520)

Inferred computationally, by protein orthology, from the curated rice pathway; names of forms and residue numbers follow that pathway's proteins.

Parent pathway: Metabolism and regulation
Sub-pathways:
- Citrulline-nitric oxide cycle
- Methionine salvage pathway
- S-adenosyl-L-methionine cycle
- S-methylmethionine cycle
- Amino acid biosynthesis
- Amino acid catabolism

Participating genes (sub-pathways included) (430): MiLcomp100452_c0_seq1, MiLcomp100639_c0_seq1, MiLcomp105819_c0_seq1, MiLcomp106688_c0_seq1, MiLcomp107201_c0_seq1, MiLcomp108812_c0_seq1, MiLcomp108812_c0_seq2, MiLcomp108812_c0_seq3, MiLcomp108812_c0_seq4, MiLcomp109793_c0_seq1, MiLcomp111637_c0_seq1, MiLcomp111690_c0_seq1, MiLcomp114392_c0_seq1, MiLcomp114392_c0_seq2, MiLcomp114392_c0_seq3, MiLcomp114738_c0_seq1, MiLcomp114738_c0_seq2, MiLcomp115163_c0_seq1, MiLcomp115292_c0_seq3, MiLcomp116146_c0_seq1, MiLcomp117104_c0_seq1, MiLcomp118973_c0_seq1, MiLcomp119239_c0_seq1, MiLcomp119676_c0_seq1, MiLcomp119676_c0_seq2, MiLcomp119973_c0_seq1, MiLcomp120742_c0_seq2, MiLcomp123635_c0_seq1, MiLcomp123635_c0_seq2, MiLcomp124055_c0_seq1, MiLcomp124540_c0_seq1, MiLcomp124764_c0_seq1, MiLcomp125182_c0_seq1, MiLcomp125203_c0_seq1, MiLcomp125542_c0_seq1, MiLcomp125542_c0_seq2, MiLcomp125542_c0_seq3, MiLcomp125542_c0_seq4, MiLcomp125542_c0_seq5, MiLcomp126086_c0_seq1, MiLcomp126772_c0_seq1, MiLcomp126772_c0_seq2, MiLcomp126885_c0_seq1, MiLcomp127010_c0_seq1, MiLcomp127065_c0_seq1, MiLcomp127658_c0_seq1, MiLcomp127658_c0_seq2, MiLcomp127658_c0_seq3, MiLcomp127852_c0_seq1, MiLcomp127924_c0_seq1, MiLcomp127924_c0_seq2, MiLcomp127999_c0_seq1, MiLcomp128354_c0_seq1, MiLcomp128563_c0_seq1, MiLcomp128632_c0_seq1, MiLcomp128925_c1_seq1, MiLcomp128959_c0_seq1, MiLcomp128992_c1_seq1, MiLcomp129036_c0_seq1, MiLcomp129400_c0_seq1, MiLcomp129450_c0_seq1, MiLcomp129809_c0_seq1, MiLcomp129832_c0_seq1, MiLcomp129955_c0_seq1, MiLcomp129955_c0_seq2, MiLcomp129994_c0_seq1, MiLcomp130278_c0_seq1, MiLcomp130278_c0_seq2, MiLcomp130433_c0_seq1, MiLcomp130433_c0_seq2, MiLcomp130709_c0_seq1, MiLcomp130963_c0_seq1, MiLcomp130983_c0_seq1, MiLcomp131144_c0_seq1, MiLcomp131155_c0_seq1, MiLcomp131264_c0_seq1, MiLcomp131324_c1_seq1, MiLcomp131344_c0_seq1, MiLcomp131451_c0_seq1, MiLcomp131574_c0_seq1, MiLcomp132346_c0_seq1, MiLcomp132574_c0_seq1, MiLcomp132614_c0_seq1, MiLcomp132758_c0_seq1, MiLcomp132758_c0_seq2, MiLcomp132780_c0_seq1, MiLcomp132780_c0_seq2, MiLcomp132933_c0_seq2, MiLcomp132933_c0_seq3, MiLcomp132933_c0_seq4, MiLcomp132958_c0_seq1, MiLcomp133038_c0_seq1, MiLcomp133053_c0_seq1, MiLcomp133053_c0_seq2, MiLcomp133295_c0_seq1, MiLcomp133415_c0_seq1, MiLcomp133514_c0_seq1, MiLcomp133551_c0_seq1, MiLcomp133661_c0_seq1, MiLcomp133760_c0_seq1, MiLcomp133760_c0_seq2, MiLcomp133779_c1_seq1, MiLcomp133804_c0_seq1, MiLcomp133873_c0_seq1, MiLcomp133873_c0_seq2, MiLcomp133895_c0_seq1, MiLcomp133905_c0_seq1, MiLcomp133950_c0_seq1, MiLcomp134176_c0_seq1, MiLcomp134462_c0_seq1, MiLcomp134565_c0_seq3, MiLcomp134565_c0_seq4, MiLcomp134565_c0_seq6, MiLcomp134609_c0_seq1, MiLcomp134648_c0_seq1, MiLcomp134648_c0_seq2, MiLcomp134699_c0_seq1, MiLcomp134699_c0_seq2, MiLcomp134820_c0_seq1, MiLcomp134820_c0_seq2, MiLcomp134928_c0_seq1, MiLcomp134935_c0_seq1, MiLcomp135004_c0_seq1, MiLcomp135083_c0_seq1, MiLcomp135099_c0_seq1, MiLcomp135099_c0_seq2, MiLcomp135130_c0_seq1, MiLcomp135152_c0_seq1, MiLcomp135152_c0_seq2, MiLcomp135175_c0_seq1, MiLcomp135175_c0_seq2, MiLcomp135175_c0_seq3, MiLcomp135175_c0_seq4, MiLcomp135219_c0_seq1, MiLcomp135240_c0_seq1, MiLcomp135301_c0_seq1, MiLcomp135334_c0_seq1, MiLcomp135364_c2_seq1, MiLcomp135368_c0_seq1, MiLcomp135368_c0_seq2, MiLcomp135477_c0_seq1, MiLcomp135539_c0_seq1, MiLcomp135550_c0_seq1, MiLcomp135600_c0_seq1, MiLcomp135608_c0_seq1, MiLcomp135608_c0_seq2, MiLcomp135608_c0_seq3, MiLcomp135743_c1_seq1, MiLcomp135743_c1_seq10, MiLcomp135743_c1_seq11, MiLcomp135743_c1_seq14, MiLcomp135743_c1_seq2, MiLcomp135743_c1_seq3, MiLcomp135743_c1_seq4, MiLcomp135743_c1_seq5, MiLcomp135743_c1_seq6, MiLcomp135743_c1_seq7, MiLcomp135743_c1_seq8, MiLcomp135743_c1_seq9, MiLcomp135796_c0_seq2, MiLcomp135864_c0_seq1, MiLcomp135864_c0_seq2, MiLcomp136071_c0_seq1, MiLcomp136093_c0_seq1, MiLcomp136093_c0_seq2, MiLcomp136130_c0_seq1, MiLcomp136130_c0_seq2, MiLcomp136413_c1_seq1, MiLcomp136455_c0_seq1, MiLcomp136458_c0_seq2, MiLcomp136458_c0_seq3, MiLcomp136462_c0_seq1, MiLcomp136496_c0_seq1, MiLcomp136496_c0_seq2, MiLcomp136496_c0_seq3, MiLcomp136496_c0_seq4, MiLcomp136611_c0_seq1, MiLcomp136693_c0_seq2, MiLcomp136751_c0_seq1, MiLcomp136773_c0_seq1, MiLcomp136773_c0_seq2, MiLcomp136993_c0_seq1, MiLcomp136993_c0_seq2, MiLcomp137100_c0_seq1, MiLcomp137100_c0_seq2, MiLcomp137376_c0_seq1, MiLcomp137384_c1_seq1, MiLcomp137421_c0_seq1, MiLcomp137493_c0_seq1, MiLcomp137493_c0_seq2, MiLcomp137605_c0_seq1, MiLcomp137605_c0_seq2, MiLcomp137605_c0_seq3, MiLcomp137605_c0_seq4, MiLcomp137605_c0_seq5, MiLcomp137605_c0_seq6, MiLcomp137707_c0_seq1, MiLcomp138060_c0_seq1, MiLcomp138086_c0_seq1, MiLcomp138086_c0_seq2, MiLcomp138206_c0_seq1, MiLcomp138206_c0_seq2, MiLcomp138206_c0_seq3, MiLcomp138206_c0_seq4, MiLcomp138206_c0_seq5, MiLcomp138206_c0_seq6, MiLcomp138210_c0_seq1, MiLcomp138221_c0_seq1, MiLcomp138274_c0_seq1, MiLcomp138274_c0_seq2, MiLcomp138274_c0_seq3, MiLcomp138434_c0_seq1, MiLcomp138526_c0_seq1, MiLcomp138620_c1_seq1, MiLcomp138620_c1_seq2, MiLcomp138620_c1_seq3, MiLcomp138620_c1_seq4, MiLcomp138620_c1_seq5, MiLcomp138638_c0_seq1, MiLcomp138638_c0_seq2, MiLcomp138638_c0_seq3, MiLcomp138638_c0_seq4, MiLcomp138668_c0_seq1, MiLcomp138937_c0_seq1, MiLcomp138962_c0_seq1, MiLcomp138962_c0_seq2, MiLcomp138962_c0_seq3, MiLcomp138995_c0_seq1, MiLcomp138995_c0_seq2, MiLcomp138995_c0_seq3, MiLcomp139173_c1_seq1, MiLcomp139180_c0_seq1, MiLcomp139180_c0_seq2, MiLcomp139180_c0_seq3, MiLcomp139180_c0_seq4, MiLcomp139184_c0_seq1, MiLcomp139184_c0_seq2, MiLcomp139222_c0_seq1, MiLcomp139231_c0_seq10, MiLcomp139231_c0_seq11, MiLcomp139231_c0_seq12, MiLcomp139231_c0_seq4, MiLcomp139231_c0_seq5, MiLcomp139231_c0_seq6, MiLcomp139231_c0_seq7, MiLcomp139231_c0_seq8, MiLcomp139231_c0_seq9, MiLcomp139232_c0_seq1, MiLcomp139232_c0_seq2, MiLcomp139312_c0_seq1, MiLcomp139312_c0_seq2, MiLcomp139312_c0_seq3, MiLcomp139387_c1_seq1, MiLcomp139516_c1_seq1, MiLcomp139589_c0_seq1, MiLcomp139589_c0_seq2, MiLcomp139605_c0_seq1, MiLcomp139784_c0_seq1, MiLcomp139842_c0_seq1, MiLcomp139911_c0_seq1, MiLcomp139911_c0_seq2, MiLcomp139957_c0_seq1, MiLcomp139957_c0_seq2, MiLcomp139957_c0_seq3, MiLcomp139957_c0_seq4, MiLcomp139957_c0_seq5, MiLcomp139957_c0_seq6, MiLcomp140012_c0_seq1, MiLcomp140012_c0_seq2, MiLcomp140012_c0_seq3, MiLcomp140012_c0_seq4, MiLcomp140034_c0_seq1, MiLcomp140034_c0_seq2, MiLcomp140194_c0_seq1, MiLcomp140250_c0_seq1, MiLcomp140479_c0_seq1, MiLcomp140479_c0_seq2, MiLcomp140479_c0_seq3, MiLcomp140548_c0_seq7, MiLcomp140594_c1_seq1, MiLcomp140594_c1_seq10, MiLcomp140594_c1_seq11, MiLcomp140594_c1_seq12, MiLcomp140594_c1_seq13, MiLcomp140594_c1_seq14, MiLcomp140594_c1_seq15, MiLcomp140594_c1_seq16, MiLcomp140594_c1_seq2, MiLcomp140594_c1_seq3, MiLcomp140594_c1_seq4, MiLcomp140594_c1_seq5, MiLcomp140594_c1_seq6, MiLcomp140594_c1_seq7, MiLcomp140594_c1_seq8, MiLcomp140594_c1_seq9, MiLcomp140830_c0_seq1, MiLcomp140830_c0_seq2, MiLcomp141122_c0_seq1, MiLcomp141122_c0_seq2, MiLcomp141122_c0_seq3, MiLcomp141122_c0_seq4, MiLcomp141122_c0_seq5, MiLcomp141122_c0_seq6, MiLcomp141253_c0_seq1, MiLcomp141253_c0_seq2, MiLcomp141253_c0_seq3, MiLcomp141253_c0_seq4, MiLcomp141253_c0_seq5, MiLcomp141253_c0_seq6, MiLcomp141555_c0_seq1, MiLcomp141596_c0_seq1, MiLcomp141596_c0_seq20, MiLcomp141596_c0_seq22, MiLcomp141596_c0_seq29, MiLcomp141596_c0_seq30, MiLcomp141596_c0_seq41, MiLcomp141596_c0_seq42, MiLcomp141596_c0_seq45, MiLcomp141596_c0_seq5, MiLcomp141596_c0_seq7, MiLcomp141644_c1_seq1, MiLcomp141662_c0_seq1, MiLcomp141905_c0_seq13, MiLcomp141905_c0_seq14, MiLcomp141905_c0_seq17, MiLcomp141905_c0_seq20, MiLcomp141905_c0_seq21, MiLcomp141905_c0_seq22, MiLcomp141905_c0_seq25, MiLcomp141905_c0_seq26, MiLcomp141905_c0_seq3, MiLcomp141905_c0_seq5, MiLcomp141905_c0_seq9, MiLcomp141909_c0_seq1, MiLcomp141909_c0_seq2, MiLcomp141969_c0_seq1, MiLcomp141969_c0_seq2, MiLcomp141969_c0_seq3, MiLcomp141969_c0_seq4, MiLcomp141969_c0_seq5, MiLcomp141969_c0_seq6, MiLcomp141997_c0_seq1, MiLcomp142019_c0_seq20, MiLcomp142212_c0_seq1, MiLcomp142212_c0_seq2, MiLcomp142212_c0_seq3, MiLcomp142332_c0_seq2, MiLcomp142332_c0_seq3, MiLcomp142352_c0_seq1, MiLcomp142387_c0_seq6, MiLcomp142588_c0_seq1, MiLcomp142612_c1_seq10, MiLcomp142612_c1_seq11, MiLcomp142612_c1_seq14, MiLcomp142612_c1_seq20, MiLcomp142612_c1_seq22, MiLcomp142612_c1_seq26, MiLcomp142612_c1_seq27, MiLcomp142612_c1_seq28, MiLcomp142612_c1_seq30, MiLcomp142612_c1_seq31, MiLcomp142612_c1_seq33, MiLcomp142612_c1_seq35, MiLcomp142612_c1_seq37, MiLcomp142612_c1_seq38, MiLcomp142612_c1_seq39, MiLcomp142612_c1_seq4, MiLcomp142612_c1_seq40, MiLcomp142612_c1_seq41, MiLcomp142612_c1_seq42, MiLcomp142612_c1_seq43, MiLcomp142612_c1_seq44, MiLcomp142612_c1_seq45, MiLcomp142612_c1_seq46, MiLcomp142612_c1_seq47, MiLcomp142612_c1_seq49, MiLcomp142612_c1_seq5, MiLcomp142612_c1_seq50, MiLcomp142612_c1_seq52, MiLcomp142612_c1_seq55, MiLcomp142612_c1_seq6, MiLcomp142612_c1_seq8, MiLcomp142670_c0_seq1, MiLcomp142670_c0_seq2, MiLcomp142670_c0_seq3, MiLcomp142789_c0_seq1, MiLcomp142789_c0_seq2, MiLcomp142789_c0_seq3, MiLcomp142789_c0_seq4, MiLcomp142845_c0_seq1, MiLcomp142845_c0_seq12, MiLcomp142845_c0_seq13, MiLcomp142887_c0_seq1, MiLcomp142887_c0_seq2, MiLcomp142887_c0_seq3, MiLcomp142887_c0_seq4, MiLcomp142940_c0_seq1, MiLcomp143339_c0_seq1, MiLcomp143339_c0_seq2, MiLcomp143466_c2_seq1, MiLcomp143466_c2_seq2, MiLcomp143466_c2_seq4, MiLcomp143514_c1_seq1, MiLcomp143664_c0_seq1, MiLcomp143664_c0_seq10, MiLcomp143664_c0_seq2, MiLcomp143664_c0_seq6, MiLcomp143664_c0_seq7, MiLcomp143664_c0_seq8, MiLcomp143829_c0_seq1, MiLcomp143829_c0_seq2, MiLcomp143829_c0_seq3, MiLcomp144450_c0_seq1, MiLcomp2479547_c0_seq1, MiLcomp2679_c0_seq1, MiLcomp30545_c0_seq1, MiLcomp3193822_c0_seq1, MiLcomp35613_c0_seq1, MiLcomp38198_c0_seq1, MiLcomp38198_c0_seq2, MiLcomp3926353_c0_seq1, MiLcomp62893_c0_seq1, MiLcomp643_c0_seq1, MiLcomp80053_c0_seq1, MiLcomp86453_c0_seq2, MiLcomp86496_c0_seq1, MiLcomp87800_c0_seq1, MiLcomp89039_c0_seq1, MiLcomp90752_c0_seq1, MiLcomp99979_c0_seq1